D-gluconate degradation in [Emmonsia] crescens

Class: Carbohydrate acid metabolism. Proteins placed by automatic annotation (unreviewed entries).

Member: gluconokinase (EC 2.7.1.12). Genes: GX50_05042 (A0A2B7ZG95)
  D-gluconate + ATP = 6-phospho-D-gluconate + ADP + H(+) [RHEA:19433]
